Virion - Ebolavirus, Lyssavirus and Morbillivirus - Camelus ferus (Wild Bactrian camel)
KEGG pathway cfr03265
Organism: Camelus ferus (Wild Bactrian camel) (Eukaryotes > Animals > Mammals > Artiodactyla)
Derived from the reference map by orthology, which does not show that the pathway is active here.
Class: Genetic Information Processing > Information processing in viruses

Genes:
  NGFR (102511996): tumor necrosis factor receptor superfamily member 16 [K02583]
  102508849: LOW QUALITY PROTEIN: membrane cofactor protein [K04007]
  102520404: membrane cofactor protein-like isoform X2 [K04007]
  116659312: membrane cofactor protein-like [K04007]
  CHRNA1 (102513777): nicotinic acetylcholine receptor alpha-1 [K04803]
  NCAM1 (102507576): neural cell adhesion molecule 1 isoform X1 [K06491]
  NCAM2 (102510190): LOW QUALITY PROTEIN: neural cell adhesion molecule 2 [K06491]
  SLAMF1 (102519338): signaling lymphocytic activation molecule [K06536]
  CD209 (102508092): CD209 antigen [K06563]
  NECTIN4 (102521028): poliovirus receptor-related 4 [K06593]
  ASGR1 (102516143): asialoglycoprotein receptor 1 [K10063]
  NPC1 (102506664): LOW QUALITY PROTEIN: NPC intracellular cholesterol transporter 1 [K12385]
  102516047: low affinity immunoglobulin gamma Fc region receptor II-b isoform X1 [K12560]
